Organism: Fervidicoccus fontis Kam940. Proteins placed by automatic annotation (unreviewed entries).

Sub-pathway: heme O from protoheme
Step 1 of 1: heme o synthase (EC 2.5.1.141). Genes: FFONT_0671 (I0A102)
  heme b + (2E,6E)-farnesyl diphosphate + H2O = Fe(II)-heme o + diphosphate [RHEA:28070]

Pathway: heme O biosynthesis (porphyrin-containing compound metabolism) in Fervidicoccus fontis Kam940.
